Efferocytosis - Aliiglaciecola sp. LCG003
KEGG pathway alii04148
Organism: Aliiglaciecola sp. LCG003 (Prokaryotes > Bacteria > other Gammaproteobacteria > Aliiglaciecola)
The steps and any description are KEGG's general ones. This genome's genes are matched to them by orthology.
Class: Cellular Processes > Transport and catabolism

Genes
  QR722_09210: type III PLP-dependent enzyme [K01581; EC 4.1.1.17]
  petA (QR722_15380): ubiquinol-cytochrome c reductase iron-sulfur subunit [K00411; EC 7.1.1.8]
